Adherens junction - Sus scrofa (pig)
KEGG pathway ssc04520
Organism: Sus scrofa (pig) (Eukaryotes > Animals > Mammals > Artiodactyla)
Genes are placed on KEGG's reference pathway by orthology. The organism may not use every step.
Class: Cellular Processes > Cellular community - eukaryotes

Cell-cell adherens junctions (AJs), the most common type of intercellular adhesions, are important for maintaining tissue architecture and cell polarity and can limit cell movement and proliferation. At AJs, E-cadherin serves as an essential cell adhesion molecules (CAMs). The cytoplasmic tail binds beta-catenin, which in turn binds alpha-catenin. Alpha-catenin is associated with F-actin bundles directly and indirectly. The integrity of the cadherin-catenin complex is negatively regulated by phosphorylation of beta-catenin by receptor tyrosine kinases (RTKs) and cytoplasmic tyrosine kinases (Fer, Fyn, Yes, and Src), which leads to dissociation of the cadherin-catenin complex. Integrity of this complex is positively regulated by beta -catenin phosphorylation by casein kinase II, and dephosphorylation by protein tyrosine phosphatases. Changes in the phosphorylation state of beta-catenin affect cell-cell adhesion, cell migration and the level of signaling beta-catenin. Wnt signaling acts as a positive regulator of beta-catenin by inhibiting beta-catenin degradation, which stabilizes beta-catenin, and causes its accumulation. Cadherin may acts as a negative regulator of signaling beta-catenin as it binds beta-catenin at the cell surface and thereby sequesters it from the nucleus. Nectins also function as CAMs at AJs, but are more highly concentrated at AJs than E-cadherin. Nectins transduce signals through Cdc42 and Rac, which reorganize the actin cytoskeleton, regulate the formation of AJs, and strengthen cell-cell adhesion.

Interactions and regulation (reference wiring, genes placed by orthology):
  NECTIN1 group (NECTIN1, NECTIN2, NECTIN3, NECTIN4) binds NECTIN1 group.
  NECTIN1 group activates PARD3.
  NECTIN1 group acts indirectly on SRC.
  SRC activates FARP2 by phosphorylation.
  SRC acts indirectly on RAC1/RAC2/RAC3.
  FARP2 activates CDC42.
  CDC42 activates WASL, WAS and IQGAP1.
  CDC42 acts indirectly on RAC1/RAC2/RAC3.
  WASL activates ACTG1/ACTB.
  ACTG1/ACTB binds ACTN1/ACTN4, VCL, TJP1 and CTNNA3/CTNNA1/CTNNA2.
  ACTN1/ACTN4 binds LMO7 and SSX2IP.
  LMO7 binds AFDN.
  AFDN binds NECTIN1 group.
  AFDN activates ACTG1/ACTB.
  SSX2IP binds AFDN.
  CTNNA3/CTNNA1/CTNNA2 binds ACTN1/ACTN4, VCL and CTNNB1.
  VCL binds SORBS1.
  SORBS1 binds AFDN.
  WAS activates ACTG1/ACTB.
  IQGAP1 activates ACTG1/ACTB.
  RAC1/RAC2/RAC3 activates IQGAP1 and the complex of WASF2 group (WASF2, WASF1, WASF3, 110256054 [WASF1]) + BAIAP2.
  The complex of WASF2 group + BAIAP2 activates ACTG1/ACTB.
  CTNND1 activates RAC1 group (RAC1, CDC42, RAC2, RAC3).
  RAC1 group inhibits IQGAP1.
  ACP1 activates CTNNB1 by dephosphorylation.
  PTPRM activates CTNNB1 and CTNND1 by dephosphorylation.
  CDH1 binds CDH1 and CTNNB1.
  CSNK2A1/CSNK2A2/LY6G5B activates CTNNB1 by phosphorylation.
  RHOA activates ACTG1/ACTB.
  PTPRB activates CTNNB1 by dephosphorylation.
  PTPRF activates CTNNB1 by dephosphorylation.
  PTPN1 activates CTNNB1 by dephosphorylation.
  PTPN6 activates CTNND1 by dephosphorylation.
  PTPRJ activates CTNND1 by dephosphorylation.
  CTNND1 inhibits RHOA.
  TCF7 group (TCF7, TCF7L1, TCF7L2, LEF1) binds CTNNB1.
  IGF1R inhibits CTNNB1 by phosphorylation.
  CTNNB1 activates CTNNB1.
  CDH1 dissociates from CDH1 and CTNNB1.
  IQGAP1 inhibits CTNNB1.
  SRC inhibits CTNNB1 by phosphorylation.
  YES1 inhibits CTNND1 by phosphorylation.
  YES1 activates FYN and FER by phosphorylation.
  FER inhibits CTNNB1 and CTNND1 by phosphorylation.
  FYN inhibits CTNNB1 and CTNND1 by phosphorylation.
  CTNNA3/CTNNA1/CTNNA2 dissociates from CTNNB1 and ACTG1/ACTB.
  CTNNA3/CTNNA1/CTNNA2 binds TJP1 and AFDN.
  ACTG1/ACTB binds AFDN.
  CDH5 binds CDH5.
  CDH5 binds CTNNB1.
  CTNNB1 binds CCM2.
  CCM2 binds PDCD10 and SMURF1/SMURF2.
  SMURF1/SMURF2 inhibits RHOA by ubiquitination.
  RHOA activates ROCK1/ROCK2.
  ROCK1/ROCK2 activates MYL2 group (MYL2, MYL5, MYL7, MYL9, MYL10, MRLC2, MYL11, 733637 [MYL12]) by phosphorylation.
  MET inhibits CTNND1 and CTNNB1 by phosphorylation.
  EGFR/ERBB2 inhibits CTNND1 and CTNNB1 by phosphorylation.
  EGFR/ERBB2 acts indirectly on MAPK1/MAPK3.
  MAPK1/MAPK3 acts indirectly on SNAI2.
  FGFR1 acts indirectly on SNAI1.
  TGFBR2/TGFBR1 acts indirectly on SNAI1 and the complex of SMAD4 + SMAD3.
  HEG1 binds KRIT1.
  KRIT1 binds CCM2 and RAP1A/RAP1B.
  RAP1A/RAP1B binds the complex of RASIP1 + RADIL.
  ARHGAP29 binds RASIP1.
  ARHGAP29 inhibits RHOA.
  RASIP1 binds the complex of RASIP1 + RADIL.
  MAP3K7 activates NLK by phosphorylation.

Genes:
  NECTIN2 (100038012): nectin-2 precursor [K06531]
  TGFBR2 (100038019): TGF-beta receptor type-2 [K04388; EC 2.7.11.30]
  CDH1 (100048953): cadherin-1 precursor [K05689]
  MAP3K7 (100135663): mitogen-activated protein kinase kinase kinase 7 [K04427; EC 2.7.11.25]
  RAP1B (100152555): ras-related protein Rap-1b [K07836]
  ARHGAP29 (100152734): rho GTPase-activating protein 29 [K20644]
  HEG1 (100152919): protein HEG homolog 1 [K24472]
  SORBS1 (100153151): sorbin and SH3 domain-containing protein 1 isoform X46 [K06086]
  RAP1A (100153199): ras-related protein Rap-1A isoform X1 [K04353]
  FGFR1 (100153248): LOW QUALITY PROTEIN: fibroblast growth factor receptor 1 [K04362; EC 2.7.10.1]
  TCF7L2 (100153922): transcription factor 7-like 2 isoform X26 [K04491]
  MAPK1 (100153927): mitogen-activated protein kinase 1 [K04371; EC 2.7.11.24]
  CTNNA3 (100153974): catenin alpha-3 isoform X7 [K05691]
  NECTIN4 (100154054): nectin-4 isoform X4 [K06593]
  SRC (100154503): proto-oncogene tyrosine-protein kinase Src isoform X3 [K05704; EC 2.7.10.2]
  WASF1 (100154562): wiskott-Aldrich syndrome protein family member 1 isoform X1 [K05753]
  WASF3 (100155782): wiskott-Aldrich syndrome protein family member 3 isoform X1 [K06083]
  PTPRB (100156181): receptor-type tyrosine-protein phosphatase beta isoform X4 [K05694; EC 3.1.3.48]
  EP300 (100156226): LOW QUALITY PROTEIN: histone acetyltransferase p300 [K04498; EC 2.3.1.48]
  IQGAP1 (100157656): ras GTPase-activating-like protein IQGAP1 [K16848]
  MYL9 (100157760): myosin regulatory light polypeptide 9 [K12755]
  PDCD10 (100157978): programmed cell death protein 10 [K18269]
  LEF1 (100170126): lymphoid enhancer-binding factor 1 [K04492]
  PTPN6 (100171389): tyrosine-protein phosphatase non-receptor type 6 isoform X2 [K05697; EC 3.1.3.48]
  FARP2 (100511480): FERM, RhoGEF and pleckstrin domain-containing protein 2 isoform X1 [K06082]
  RADIL (100511556): ras-associating and dilute domain-containing protein isoform X2 [K26418]
  NLK (100511657): serine/threonine-protein kinase NLK [K04468; EC 2.7.11.24]
  CCM2 (100511907): cerebral cavernous malformations 2 protein isoform X1 [K26416]
  PARD3 (100512009): LOW QUALITY PROTEIN: partitioning defective 3 homolog [K04237]
  WASF2 (100512789): wiskott-Aldrich syndrome protein family member 2 [K05748]
  TCF7 (100512951): transcription factor 7 isoform X1 [K02620]
  BAIAP2 (100513228): brain-specific angiogenesis inhibitor 1-associated protein 2 isoform X8 [K05627]
  ACTN1 (100513412): alpha-actinin-1 [K05699]
  FER (100513914): tyrosine-protein kinase Fer isoform X1 [K08889; EC 2.7.10.2]
  MYL7 (100514437): myosin regulatory light chain 2, atrial isoform [K12754]
  AFDN (100514741): afadin isoform X1 [K05702]
  ERBB2 (100516641): receptor tyrosine-protein kinase erbB-2 precursor [K05083; EC 2.7.10.1]
  ACTN4 (100517284): alpha-actinin-4 isoform X1 [K05699]
  CSNK2A1 (100517435): casein kinase II subunit alpha [K03097; EC 2.7.11.1]
  KRIT1 (100517669): krev interaction trapped protein 1 isoform X1 [K17705]
  NECTIN3 (100518152): nectin-3 isoform X1 [K06592]
  MYL10 (100519360): myosin regulatory light chain 10 [K12756]
  CTNND1 (100519699): catenin delta-1 isoform X1 [K05690]
  PTPRF (100521277): receptor-type tyrosine-protein phosphatase F isoform X1 [K05695; EC 3.1.3.48]
  SSX2IP (100522497): afadin- and alpha-actinin-binding protein isoform X1 [K06085]
  RASIP1 (100523674): LOW QUALITY PROTEIN: ras-interacting protein 1 [K26417]
  CTNNA1 (100523778): catenin alpha-1 [K05691]
  TCF7L1 (100523899): LOW QUALITY PROTEIN: transcription factor 7-like 1 [K04490]
  LMO7 (100523918): LIM domain only protein 7 isoform X1 [K06084]
  PTPRJ (100524973): receptor-type tyrosine-protein phosphatase eta [K05698; EC 3.1.3.48]
  WASL (100525017): neural Wiskott-Aldrich syndrome protein isoform X2 [K23612]
  CTNNA2 (100525337): catenin alpha-2 isoform X1 [K05691]
  CREBBP (100620215): CREB-binding protein [K04498; EC 2.3.1.48]
  SMURF1 (100621443): E3 ubiquitin-protein ligase SMURF1 isoform X1 [K04678; EC 2.3.2.26]
  RAC2 (100621675): ras-related C3 botulinum toxin substrate 2 isoform X1 [K07860]
  PTPRM (100624854): receptor-type tyrosine-protein phosphatase mu isoform X1 [K05693; EC 3.1.3.48]
  MYL5 (100625329): myosin light chain 5 isoform X1 [K12753]
  YES1 (100627112): tyrosine-protein kinase Yes [K05705; EC 2.7.10.2]
  RAC1 (100627149): ras-related C3 botulinum toxin substrate 1 [K04392]
  SMURF2 (100627676): E3 ubiquitin-protein ligase SMURF2 isoform X1 [K04678; EC 2.3.2.26]
  TJP1 (100736682): tight junction protein ZO-1 isoform X10 [K05701]
  CSNK2A2 (100737256): casein kinase II subunit alpha' isoform X1 [K03097; EC 2.7.11.1]
  ACP1 (100737301): low molecular weight phosphotyrosine protein phosphatase isoform X2 [K14394; EC 3.1.3.2, 3.1.3.48]
  SNAI2 (102162332): zinc finger protein SNAI2 [K05706]
  RAC3 (110255928): ras-related C3 botulinum toxin substrate 3 isoform X1 [K07861]
  110256054: LOW QUALITY PROTEIN: wiskott-Aldrich syndrome protein family member 1-like [K05753]
  SNAI1 (396583): zinc finger protein SNAI1 [K05707]
  TGFBR1 (396665): TGF-beta receptor type-1 precursor [K04674; EC 2.7.11.30]
  PTPN1 (396667): tyrosine-protein phosphatase non-receptor type 1 [K05696; EC 3.1.3.48]
  MYL2 (396690): myosin regulatory light chain 2, ventricular/cardiac muscle isoform [K10351]
  INSR (396755): insulin receptor isoform X1 [K04527; EC 2.7.10.1]
  RHOA (396849): transforming protein RhoA [K04513]
  VCL (396974): vinculin [K05700]
  EGFR (397070): epidermal growth factor receptor precursor [K04361; EC 2.7.10.1]
  SMAD4 (397142): mothers against decapentaplegic homolog 4 [K04501]
  LY6G5B (397211): casein kinase II subunit beta [K03115]
  NECTIN1 (397247): nectin-1 precursor [K06081]
  SMAD3 (397260): mothers against decapentaplegic homolog 3 [K23605]
  IGF1R (397350): insulin-like growth factor 1 receptor precursor [K05087; EC 2.7.10.1]
  ROCK2 (397445): rho-associated protein kinase 2 isoform X1 [K17388; EC 2.7.11.39]
  ROCK1 (397447): rho-associated protein kinase 1 [K04514; EC 2.7.11.39]
  ACTG1 (397653): actin, cytoplasmic 2 [K05692]
  CTNNB1 (397657): catenin beta-1 [K02105]
  ACTB (414396): actin, cytoplasmic 1 [K05692]
  MRLC2 (414399): myosin regulatory light chain 12B [K12757]
  CDH5 (414737): cadherin-5 precursor [K06533]
  MAPK3 (445013): mitogen-activated protein kinase 3 [K04371; EC 2.7.11.24]
  WAS (445527): wiskott-Aldrich syndrome protein [K05747]
  MYL11 (474162): myosin regulatory light chain 2, skeletal muscle isoform [K12758]
  MET (654328): hepatocyte growth factor receptor precursor [K05099; EC 2.7.10.1]
  733637: myosin regulatory light chain 2 protein isoform 1 [K12757]
  CDC42 (780428): cell division control protein 42 homolog [K04393]
  FYN (791125): tyrosine-protein kinase Fyn [K05703; EC 2.7.10.2]

Related pathways:
  MAPK signaling pathway; Cytokine-cytokine receptor interaction; Wnt signaling pathway; TGF-beta signaling pathway; Tight junction; Regulation of actin cytoskeleton

References:
  Nelson WJ and Nusse R. Convergence of Wnt, beta-catenin, and cadherin pathways. Science 303:1483-7 (2004) doi:10.1126/science.1094291
  Potter E et al. The cadherin-catenin system: implications for growth and differentiation of endocrine tissues. Endocr Rev 20:207-39 (1999) doi:10.1210/edrv.20.2.0362
  Beavon IR. The E-cadherin-catenin complex in tumour metastasis: structure, function and regulation. Eur J Cancer 36:1607-20 (2000) doi:10.1016/S0959-8049(00)00158-1
  Reynolds AB and Roczniak-Ferguson A. Emerging roles for p120-catenin in cell adhesion and cancer. Oncogene 23:7947-56 (2004) doi:10.1038/sj.onc.1208161
  Angst BD et al. The cadherin superfamily: diversity in form and function. J Cell Sci 114:629-41 (2001)
  Lilien J et al. Turn-off, drop-out: functional state switching of cadherins. Dev Dyn 224:18-29 (2002) doi:10.1002/dvdy.10087
  Piedra J et al. p120 Catenin-associated Fer and Fyn tyrosine kinases regulate beta-catenin Tyr-142 phosphorylation and beta-catenin-alpha-catenin Interaction. Mol Cell Biol 23:2287-97 (2003) doi:10.1128/MCB.23.7.2287-2297.2003
  Conacci-Sorrell M et al. Autoregulation of E-cadherin expression by cadherin-cadherin interactions: the roles of beta-catenin signaling, Slug, and MAPK. J Cell Biol 163:847-57 (2003) doi:10.1083/jcb.200308162
  Ciruna B and Rossant J. FGF signaling regulates mesoderm cell fate specification and morphogenetic movement at the primitive streak. Dev Cell 1:37-49 (2001) doi:10.1016/S1534-5807(01)00017-X
  Peinado H et al. Transforming growth factor beta-1 induces snail transcription factor in epithelial cell lines: mechanisms for epithelial mesenchymal transitions. J Biol Chem 278:21113-23 (2003) doi:10.1074/jbc.M211304200
  Labbe E et al. Association of Smads with lymphoid enhancer binding factor 1/T cell-specific factor mediates cooperative signaling by the transforming growth factor-beta and wnt pathways. Proc Natl Acad Sci U S A 97:8358-63 (2000) doi:10.1073/pnas.150152697
  Nakanishi H and Takai Y. Roles of nectins in cell adhesion, migration and polarization. Biol Chem 385:885-92 (2004) doi:10.1515/BC.2004.116
  Irie K et al. Roles and modes of action of nectins in cell-cell adhesion. Semin Cell Dev Biol 15:643-56 (2004) doi:10.1016/j.semcdb.2004.09.002
